Organism: Glycine soja
Source: PlantRegMap (part 8 of 8)
Method: promoter scan with the factor's binding motif, no further support

Genes with the motif in their promoter, continued:
glysoja_017006, glysoja_015164, glysoja_017593, glysoja_042294, glysoja_009831, glysoja_032855, glysoja_031802, glysoja_023388, glysoja_004904, glysoja_008238, glysoja_007650, glysoja_018263, glysoja_002659, glysoja_005802, glysoja_004402, glysoja_022744, glysoja_003137, glysoja_000933, glysoja_047821, glysoja_032790, glysoja_044735, glysoja_004881, glysoja_040040, glysoja_024783, glysoja_024119,
glysoja_030631, glysoja_003001, glysoja_009618, glysoja_047231, glysoja_017888, glysoja_039975, glysoja_019042, glysoja_050168, glysoja_022863, glysoja_033753, glysoja_036648, glysoja_015131, glysoja_040953, glysoja_022501, glysoja_035278, glysoja_004421, glysoja_003075, glysoja_035193, glysoja_018854, glysoja_042617, glysoja_011210, glysoja_047090, glysoja_012081, glysoja_038151, glysoja_028842,
glysoja_034025, glysoja_027292, glysoja_031837, glysoja_022416, glysoja_003113, glysoja_006727, glysoja_034775, glysoja_029819, glysoja_018829, glysoja_013161, glysoja_005972, glysoja_027427, glysoja_009239, glysoja_009060, glysoja_023536, glysoja_013400, glysoja_020868, glysoja_034538, glysoja_013177, glysoja_021349, glysoja_039353, glysoja_026344, glysoja_045762, glysoja_042224, glysoja_038733,
glysoja_001992, glysoja_017039, glysoja_021074, glysoja_015796, glysoja_012483, glysoja_007616, glysoja_024587, glysoja_016540, glysoja_040270, glysoja_043448, glysoja_021869, glysoja_008766, glysoja_020108, glysoja_034091, glysoja_019066, glysoja_037725, glysoja_004050, glysoja_008668, glysoja_026369, glysoja_048973, glysoja_036851, glysoja_028004, glysoja_019496, glysoja_038343, glysoja_004039,
glysoja_008246, glysoja_043799, glysoja_042261, glysoja_037273, glysoja_026613, glysoja_040898, glysoja_040208, glysoja_037532, glysoja_042205, glysoja_020721, glysoja_024605, glysoja_047028, glysoja_039825, glysoja_039620, glysoja_039042, glysoja_008971, glysoja_009617, glysoja_024542, glysoja_024966, glysoja_016713, glysoja_002625, glysoja_042969, glysoja_047361, glysoja_005929, glysoja_001268,
glysoja_006771, glysoja_025526, glysoja_010815, glysoja_028676, glysoja_045436, glysoja_040994, glysoja_006172, glysoja_032401, glysoja_038379, glysoja_007286, glysoja_007143, glysoja_033051, glysoja_043687, glysoja_029261, glysoja_016425, glysoja_037404, glysoja_039963, glysoja_047233, glysoja_003048, glysoja_030730, glysoja_005033, glysoja_002054, glysoja_049515, glysoja_027922, glysoja_030945,
glysoja_018302, glysoja_019437, glysoja_015134, glysoja_025164, glysoja_008956, glysoja_021246, glysoja_008743, glysoja_046808, glysoja_002740, glysoja_003188, glysoja_031063, glysoja_023153, glysoja_032448, glysoja_000376, glysoja_018473, glysoja_035514, glysoja_042637, glysoja_007129, glysoja_032459, glysoja_041908, glysoja_041396, glysoja_019167, glysoja_027354, glysoja_039701, glysoja_005641,
glysoja_049590, glysoja_008927, glysoja_012185, glysoja_033573, glysoja_042914, glysoja_044941, glysoja_017682, glysoja_034990, glysoja_011115, glysoja_013384, glysoja_022421, glysoja_022420, glysoja_002681, glysoja_038015, glysoja_020326, glysoja_047910, glysoja_006680, glysoja_020165, glysoja_002043, glysoja_037869, glysoja_027080, glysoja_020598, glysoja_037528, glysoja_000959, glysoja_040748,
glysoja_027737, glysoja_036637, glysoja_007604, glysoja_006439, glysoja_010329, glysoja_022672, glysoja_018643, glysoja_038123, glysoja_015097, glysoja_032340, glysoja_001905, glysoja_021250, glysoja_001206, glysoja_028059, glysoja_043081, glysoja_024870, glysoja_025603, glysoja_049816, glysoja_011274, glysoja_011571, glysoja_007877, glysoja_041299, glysoja_039507, glysoja_004179, glysoja_045317,
glysoja_006754, glysoja_028062, glysoja_011960, glysoja_003371, glysoja_026159, glysoja_016464, glysoja_032089, glysoja_015263, glysoja_041499, glysoja_043492, glysoja_021782, glysoja_007295, glysoja_048106, glysoja_040439, glysoja_010214, glysoja_005951, glysoja_021384, glysoja_008822, glysoja_006070, glysoja_024990, glysoja_010955, glysoja_025411, glysoja_006050, glysoja_044312, glysoja_011936,
glysoja_024415, glysoja_018935, glysoja_012334, glysoja_048463, glysoja_040057, glysoja_021677, glysoja_040558, glysoja_040076, glysoja_000085, glysoja_030289, glysoja_003537, glysoja_009571, glysoja_039716, glysoja_012403, glysoja_022494, glysoja_024944, glysoja_001612, glysoja_010257, glysoja_018379, glysoja_041913, glysoja_000011, glysoja_012604, glysoja_003153, glysoja_012267, glysoja_006287,
glysoja_044542, glysoja_020349, glysoja_017022, glysoja_038315, glysoja_005871, glysoja_001143, glysoja_034471, glysoja_030603, glysoja_009441, glysoja_023197, glysoja_032231, glysoja_004526, glysoja_048183, glysoja_030285, glysoja_047831, glysoja_020546, glysoja_017784, glysoja_046384, glysoja_012743, glysoja_033130, glysoja_030243, glysoja_038414, glysoja_012125, glysoja_048466, glysoja_029172,
glysoja_048930, glysoja_003057, glysoja_005754, glysoja_012345, glysoja_015974, glysoja_018393, glysoja_030043, glysoja_041061, glysoja_037734, glysoja_026422, glysoja_045613, glysoja_039772, glysoja_008810, glysoja_037953, glysoja_006512, glysoja_041119, glysoja_048245, glysoja_043401, glysoja_012318, glysoja_000336, glysoja_042020, glysoja_021314, glysoja_032299, glysoja_005688, glysoja_048190,
glysoja_007134, glysoja_006990, glysoja_025449, glysoja_044144, glysoja_008706, glysoja_024275, glysoja_028781, glysoja_039721, glysoja_044515, glysoja_012713, glysoja_019413, glysoja_039743, glysoja_034947, glysoja_046405, glysoja_046293, glysoja_023256, glysoja_003343, glysoja_007148, glysoja_033759, glysoja_007945, glysoja_041002, glysoja_027306, glysoja_024813, glysoja_027563, glysoja_008323,
glysoja_013067, glysoja_035104, glysoja_015029, glysoja_008281, glysoja_028246, glysoja_041215, glysoja_041671, glysoja_020381, glysoja_046014, glysoja_013758, glysoja_037157, glysoja_035437, glysoja_029452, glysoja_040818, glysoja_001810, glysoja_002647, glysoja_018099, glysoja_003822, glysoja_018897, glysoja_043311, glysoja_035423, glysoja_043819, glysoja_037867, glysoja_003056, glysoja_004285,
glysoja_010762, glysoja_034188, glysoja_043943, glysoja_017351, glysoja_047830, glysoja_043945, glysoja_020664, glysoja_010350, glysoja_000628, glysoja_043588, glysoja_048880, glysoja_005015, glysoja_043914, glysoja_050170, glysoja_040675, glysoja_037588, glysoja_000067, glysoja_019208, glysoja_038185, glysoja_034601, glysoja_019166, glysoja_010795, glysoja_028728, glysoja_014605, glysoja_048644,
glysoja_037096, glysoja_017431, glysoja_021949, glysoja_017424, glysoja_045178, glysoja_040581, glysoja_006103, glysoja_003360, glysoja_039368, glysoja_036404, glysoja_005404, glysoja_050267, glysoja_047077, glysoja_022948, glysoja_008845, glysoja_009848, glysoja_012414, glysoja_044288, glysoja_015272, glysoja_000419, glysoja_011143, glysoja_034374, glysoja_017894, glysoja_031486, glysoja_032094,
glysoja_000114, glysoja_040239, glysoja_021451, glysoja_041902, glysoja_022664, glysoja_022201, glysoja_048449, glysoja_025525, glysoja_013199, glysoja_011650, glysoja_035852, glysoja_039552, glysoja_039149, glysoja_009479, glysoja_014416, glysoja_034708, glysoja_006258, glysoja_018746, glysoja_002201, glysoja_023711, glysoja_000457, glysoja_022143, glysoja_029381, glysoja_043920, glysoja_020854,
glysoja_023029, glysoja_032578, glysoja_039860, glysoja_029959, glysoja_046989, glysoja_006830, glysoja_020638, glysoja_042672, glysoja_046635, glysoja_036824, glysoja_015142, glysoja_017785, glysoja_036157, glysoja_029845, glysoja_001400, glysoja_046011, glysoja_011064, glysoja_019335, glysoja_028124, glysoja_010773, glysoja_016479, glysoja_043230, glysoja_029255, glysoja_030869, glysoja_028960,
glysoja_034477, glysoja_002919, glysoja_010031, glysoja_012806, glysoja_040886, glysoja_043979, glysoja_021391, glysoja_019509, glysoja_040404, glysoja_049033, glysoja_044322, glysoja_009560, glysoja_038228, glysoja_008042, glysoja_010525, glysoja_028462, glysoja_025274, glysoja_012926, glysoja_023137, glysoja_000777, glysoja_040207, glysoja_001819, glysoja_025826, glysoja_002896, glysoja_006540,
glysoja_029920, glysoja_018254, glysoja_004247, glysoja_048411, glysoja_023571, glysoja_024029, glysoja_040839, glysoja_024943, glysoja_037582, glysoja_024433, glysoja_033875, glysoja_000383, glysoja_042955, glysoja_047015, glysoja_018089, glysoja_045607, glysoja_021111, glysoja_046757, glysoja_022787, glysoja_029140, glysoja_043255, glysoja_017248, glysoja_037366, glysoja_014288, glysoja_045490,
glysoja_004420, glysoja_035395, glysoja_046919, glysoja_043967, glysoja_011995, glysoja_043443, glysoja_036344, glysoja_012740, glysoja_033885, glysoja_035082, glysoja_002543, glysoja_035586, glysoja_020250, glysoja_027300, glysoja_004666, glysoja_013459, glysoja_005864, glysoja_038279, glysoja_033777, glysoja_019133, glysoja_003245, glysoja_014698, glysoja_021301, glysoja_038054, glysoja_021946,
glysoja_037674, glysoja_006104, glysoja_042489, glysoja_022750, glysoja_019177, glysoja_040540, glysoja_041360, glysoja_002784, glysoja_040036, glysoja_024601, glysoja_003006, glysoja_042740, glysoja_028223, glysoja_023427, glysoja_008549, glysoja_029815, glysoja_010646, glysoja_038700, glysoja_017269, glysoja_043843, glysoja_011217, glysoja_032591, glysoja_039147, glysoja_012829, glysoja_037817,
glysoja_040136, glysoja_023236, glysoja_023898, glysoja_021630, glysoja_043113, glysoja_011459, glysoja_040808, glysoja_011513, glysoja_014188, glysoja_018272, glysoja_040265, glysoja_002758, glysoja_033697, glysoja_005516, glysoja_012623, glysoja_036866, glysoja_049771, glysoja_039816, glysoja_013738, glysoja_041125, glysoja_019945, glysoja_006135, glysoja_018486, glysoja_028755, glysoja_039421,
glysoja_012651, glysoja_036942, glysoja_045433, glysoja_004934, glysoja_045852, glysoja_012485, glysoja_046344, glysoja_019750, glysoja_020767, glysoja_039532, glysoja_046213, glysoja_004380, glysoja_035601, glysoja_004365, glysoja_029072, glysoja_001954, glysoja_017035, glysoja_000258, glysoja_012434, glysoja_045949, glysoja_021174, glysoja_032944, glysoja_042840, glysoja_025240, glysoja_022224,
glysoja_010422, glysoja_048196, glysoja_008218, glysoja_033735, glysoja_037693, glysoja_009492, glysoja_049806, glysoja_017546, glysoja_050227, glysoja_040551, glysoja_006787, glysoja_026531, glysoja_029583, glysoja_042947, glysoja_029450, glysoja_043185, glysoja_015710, glysoja_044522, glysoja_004340, glysoja_038329, glysoja_046675, glysoja_004351, glysoja_003902, glysoja_029622, glysoja_018851,
glysoja_009793, glysoja_040798, glysoja_049999, glysoja_008593, glysoja_023865, glysoja_049920, glysoja_040930, glysoja_015481, glysoja_020180, glysoja_002738, glysoja_028007, glysoja_025409, glysoja_021895, glysoja_027995, glysoja_045361, glysoja_034751, glysoja_017440, glysoja_038405, glysoja_038752, glysoja_002854, glysoja_027367, glysoja_029173, glysoja_019124, glysoja_038011, glysoja_046751,
glysoja_005742, glysoja_017532, glysoja_005991, glysoja_011106, glysoja_006794, glysoja_041187, glysoja_030480, glysoja_043403, glysoja_029708, glysoja_025950, glysoja_023089, glysoja_027720, glysoja_006614, glysoja_038443, glysoja_040242, glysoja_001572, glysoja_015749, glysoja_018278, glysoja_025797, glysoja_039905, glysoja_025318, glysoja_030838, glysoja_010717, glysoja_034508, glysoja_027974,
glysoja_027606, glysoja_037135, glysoja_020389, glysoja_042263, glysoja_005909, glysoja_048510, glysoja_018335, glysoja_035134, glysoja_011649, glysoja_030767, glysoja_039094, glysoja_010088, glysoja_011258, glysoja_037919, glysoja_024634, glysoja_013784, glysoja_046660, glysoja_029267, glysoja_035848, glysoja_032917, glysoja_029176, glysoja_040586, glysoja_006200, glysoja_026457, glysoja_022847,
glysoja_038086, glysoja_041013, glysoja_026608, glysoja_013642, glysoja_011578, glysoja_041160, glysoja_025854, glysoja_041059, glysoja_027303, glysoja_039173, glysoja_015439, glysoja_038629, glysoja_038303, glysoja_028368, glysoja_032004, glysoja_017673, glysoja_027299, glysoja_000362, glysoja_017567, glysoja_000137, glysoja_036503, glysoja_025418, glysoja_048441, glysoja_000803, glysoja_023395,
glysoja_016050, glysoja_008221, glysoja_024741, glysoja_038773, glysoja_010607, glysoja_023247, glysoja_045476, glysoja_027893, glysoja_010560, glysoja_030420, glysoja_025982, glysoja_045568, glysoja_037517, glysoja_028465, glysoja_028981, glysoja_040933, glysoja_021759, glysoja_045171, glysoja_026401, glysoja_043422, glysoja_022613, glysoja_034837, glysoja_040454, glysoja_025469, glysoja_025804,
glysoja_022878, glysoja_029702, glysoja_036508, glysoja_006413, glysoja_015435, glysoja_047561, glysoja_034392, glysoja_020777, glysoja_036984, glysoja_001012, glysoja_040797, glysoja_041342, glysoja_030426, glysoja_008769, glysoja_020557, glysoja_018549, glysoja_022981, glysoja_028001, glysoja_040903, glysoja_029599, glysoja_040715, glysoja_006606, glysoja_001186, glysoja_050065, glysoja_050072,
glysoja_006882, glysoja_031205, glysoja_000404, glysoja_028690, glysoja_048920, glysoja_046529, glysoja_028423, glysoja_015543, glysoja_009068, glysoja_010437, glysoja_021103, glysoja_033206, glysoja_012140, glysoja_047633, glysoja_003401, glysoja_041305, glysoja_015218, glysoja_043156, glysoja_007592, glysoja_020333, glysoja_036029, glysoja_025319, glysoja_000587, glysoja_009127, glysoja_007206,
glysoja_031472, glysoja_034400, glysoja_034788, glysoja_024685, glysoja_002921, glysoja_012306, glysoja_046071, glysoja_004159, glysoja_035214, glysoja_024167, glysoja_024011, glysoja_016663, glysoja_005324, glysoja_001310, glysoja_037946, glysoja_035054, glysoja_010040, glysoja_046382, glysoja_018113, glysoja_005903, glysoja_045982, glysoja_019170, glysoja_013082, glysoja_030773, glysoja_024669,
glysoja_034276, glysoja_049702, glysoja_038229, glysoja_002146, glysoja_008800, glysoja_020933, glysoja_026592, glysoja_032654, glysoja_031371, glysoja_016095, glysoja_047272, glysoja_003462, glysoja_036158, glysoja_050198, glysoja_028022, glysoja_002614, glysoja_019251, glysoja_045116, glysoja_026508, glysoja_025073, glysoja_029546, glysoja_037405, glysoja_021023, glysoja_038019, glysoja_037040,
glysoja_035136, glysoja_044779, glysoja_049190, glysoja_015452, glysoja_023141, glysoja_009883, glysoja_001105, glysoja_032605, glysoja_043590, glysoja_016637, glysoja_021069, glysoja_042035, glysoja_006022, glysoja_042825, glysoja_040585, glysoja_018727, glysoja_015470, glysoja_047807, glysoja_032385, glysoja_041637, glysoja_037100, glysoja_000596, glysoja_047901, glysoja_041307, glysoja_035718,
glysoja_007930, glysoja_042713, glysoja_037244, glysoja_001371, glysoja_035155, glysoja_029049, glysoja_040835, glysoja_035192, glysoja_017925, glysoja_030792, glysoja_040367, glysoja_039833, glysoja_040543, glysoja_030319, glysoja_032285, glysoja_043444, glysoja_030771, glysoja_026518, glysoja_044164, glysoja_037036, glysoja_024667, glysoja_005052, glysoja_007995, glysoja_009294, glysoja_012708,
glysoja_043159, glysoja_028831, glysoja_017862, glysoja_029235, glysoja_034299, glysoja_015422, glysoja_002139, glysoja_033211, glysoja_004515, glysoja_042460, glysoja_036813, glysoja_021043, glysoja_043440, glysoja_032418, glysoja_036472, glysoja_018381, glysoja_000570, glysoja_009556, glysoja_008018, glysoja_048817, glysoja_028758, glysoja_013376, glysoja_007850, glysoja_030858, glysoja_004763,
glysoja_010604, glysoja_014849, glysoja_027978, glysoja_026178, glysoja_031517, glysoja_001530, glysoja_029809, glysoja_013404, glysoja_008089, glysoja_017914, glysoja_021370, glysoja_000864, glysoja_044978, glysoja_002929, glysoja_048080, glysoja_000378, glysoja_013385, glysoja_004106, glysoja_025831, glysoja_019733, glysoja_039312, glysoja_010170, glysoja_016642, glysoja_037664, glysoja_004539,
glysoja_041286, glysoja_031529, glysoja_041705, glysoja_000510, glysoja_014495, glysoja_013193, glysoja_014895, glysoja_005431, glysoja_027484, glysoja_045222, glysoja_041483, glysoja_047599, glysoja_049320, glysoja_009856, glysoja_026455, glysoja_019864, glysoja_029656, glysoja_002204, glysoja_016117, glysoja_045735, glysoja_018288, glysoja_012622, glysoja_049742, glysoja_042016, glysoja_025995,
glysoja_018908, glysoja_002333, glysoja_045174, glysoja_050084, glysoja_017408, glysoja_003306, glysoja_047445, glysoja_031186, glysoja_027715, glysoja_010652, glysoja_046391, glysoja_046004, glysoja_025870, glysoja_033523, glysoja_008446, glysoja_004095, glysoja_002915, glysoja_021887, glysoja_047650, glysoja_020708, glysoja_011105, glysoja_038104, glysoja_036416, glysoja_013886, glysoja_030772,
glysoja_026921, glysoja_003759, glysoja_009787, glysoja_046987, glysoja_041138, glysoja_040295, glysoja_000209, glysoja_020210, glysoja_029901, glysoja_012147, glysoja_005950, glysoja_031369, glysoja_029026, glysoja_049424, glysoja_009464, glysoja_046419, glysoja_019762, glysoja_017729, glysoja_048829, glysoja_043069, glysoja_004719, glysoja_009699, glysoja_041714, glysoja_031530, glysoja_046488,
glysoja_018963, glysoja_021219, glysoja_009646, glysoja_040377, glysoja_016205, glysoja_009904, glysoja_000346, glysoja_044029, glysoja_042346, glysoja_008288, glysoja_012099, glysoja_009587, glysoja_047721, glysoja_034738, glysoja_050202, glysoja_009469, glysoja_046266, glysoja_047938, glysoja_017671, glysoja_014294, glysoja_008381, glysoja_007927, glysoja_026467, glysoja_027165, glysoja_039850,
glysoja_013044, glysoja_047312, glysoja_013780, glysoja_048621, glysoja_000049, glysoja_016878, glysoja_013802, glysoja_033776, glysoja_035567, glysoja_027273, glysoja_046073, glysoja_010131, glysoja_009894, glysoja_042419, glysoja_027960, glysoja_011498, glysoja_040866, glysoja_045634, glysoja_009766, glysoja_020063, glysoja_044549, glysoja_008247, glysoja_033385, glysoja_021628, glysoja_011387,
glysoja_006985, glysoja_033318, glysoja_015914, glysoja_014385, glysoja_043328, glysoja_033851, glysoja_047486, glysoja_049497, glysoja_011922, glysoja_048365, glysoja_008144, glysoja_033780, glysoja_029935, glysoja_043627, glysoja_005454, glysoja_009842, glysoja_046253, glysoja_008717, glysoja_022815, glysoja_026205, glysoja_023841, glysoja_047452, glysoja_018360, glysoja_041053, glysoja_014776,
glysoja_037123, glysoja_004756, glysoja_026396, glysoja_010037, glysoja_025680, glysoja_026576, glysoja_009262, glysoja_043306, glysoja_044483, glysoja_031983, glysoja_006700, glysoja_029793, glysoja_027830, glysoja_028516, glysoja_028667, glysoja_021112, glysoja_004263, glysoja_006570, glysoja_044529, glysoja_037236, glysoja_026431, glysoja_015110, glysoja_009104, glysoja_034458, glysoja_046031,
glysoja_005486, glysoja_038534, glysoja_026062, glysoja_009902, glysoja_012022, glysoja_013524, glysoja_036780, glysoja_010284, glysoja_012028, glysoja_023580, glysoja_046212, glysoja_000063, glysoja_021316, glysoja_042847, glysoja_029765, glysoja_048667, glysoja_032431, glysoja_038352, glysoja_031072, glysoja_041970, glysoja_034122, glysoja_049353, glysoja_029532, glysoja_024301, glysoja_034305,
glysoja_030032, glysoja_046852, glysoja_007236, glysoja_022493, glysoja_002757, glysoja_032223, glysoja_027146, glysoja_026876, glysoja_020856, glysoja_023736, glysoja_031828, glysoja_036180, glysoja_035355, glysoja_038114, glysoja_000883, glysoja_010578, glysoja_002705, glysoja_017394, glysoja_036797, glysoja_005892, glysoja_000342, glysoja_023792, glysoja_013036, glysoja_047704, glysoja_038109,
glysoja_000325, glysoja_003317, glysoja_039227, glysoja_047051, glysoja_037652, glysoja_016181, glysoja_021062, glysoja_032294, glysoja_009692, glysoja_014729, glysoja_014565, glysoja_038428, glysoja_001198, glysoja_039280, glysoja_025648, glysoja_042272, glysoja_019313, glysoja_017183, glysoja_039928, glysoja_018551, glysoja_047335, glysoja_002309, glysoja_027221, glysoja_018309, glysoja_012885,
glysoja_016444, glysoja_003944, glysoja_044958, glysoja_018124, glysoja_017061, glysoja_037698, glysoja_027380, glysoja_011485, glysoja_008403, glysoja_031609, glysoja_031680, glysoja_041827, glysoja_040805, glysoja_045126, glysoja_050006, glysoja_011539, glysoja_043525, glysoja_046772, glysoja_027961, glysoja_039609, glysoja_023016, glysoja_043842, glysoja_018811, glysoja_032148, glysoja_004918,
glysoja_042848, glysoja_013769, glysoja_047497, glysoja_035251, glysoja_042610, glysoja_012080, glysoja_032586, glysoja_015747, glysoja_022065, glysoja_022864, glysoja_016918, glysoja_017515, glysoja_045231, glysoja_019131, glysoja_001066, glysoja_013235, glysoja_013111, glysoja_021981, glysoja_037458, glysoja_026997, glysoja_043419, glysoja_024290, glysoja_019461, glysoja_044974, glysoja_044518,
glysoja_045230, glysoja_038820, glysoja_028810, glysoja_005498, glysoja_042910, glysoja_034250, glysoja_013289, glysoja_005762, glysoja_026795, glysoja_036600, glysoja_028649, glysoja_037470, glysoja_047717, glysoja_010278, glysoja_038195, glysoja_034353, glysoja_036826, glysoja_000372, glysoja_043378, glysoja_047549, glysoja_008198, glysoja_046826, glysoja_044160, glysoja_021523, glysoja_044318,
glysoja_041857, glysoja_032339, glysoja_023784, glysoja_002539, glysoja_037049, glysoja_043851, glysoja_026427, glysoja_018797, glysoja_005638, glysoja_030517, glysoja_049193, glysoja_009602, glysoja_020157, glysoja_041977, glysoja_002393, glysoja_037491, glysoja_029454, glysoja_041844, glysoja_016872, glysoja_020160, glysoja_012409, glysoja_032832, glysoja_039602, glysoja_003091, glysoja_000731,
glysoja_019390, glysoja_003204, glysoja_031431, glysoja_011702, glysoja_008940, glysoja_030896, glysoja_025808, glysoja_009267, glysoja_016039, glysoja_045892, glysoja_029256, glysoja_012262, glysoja_024326, glysoja_027658, glysoja_040362, glysoja_006736, glysoja_002473, glysoja_026069, glysoja_032072, glysoja_004917, glysoja_038630, glysoja_000553, glysoja_031552, glysoja_001955, glysoja_041440,
glysoja_013994, glysoja_004388, glysoja_022369, glysoja_023572, glysoja_038478, glysoja_043376, glysoja_040531, glysoja_027495, glysoja_015893, glysoja_027933, glysoja_038106, glysoja_042013, glysoja_049432, glysoja_044368, glysoja_027116, glysoja_048629, glysoja_017228, glysoja_037234, glysoja_017882, glysoja_017907, glysoja_044780, glysoja_016305, glysoja_019848, glysoja_044470, glysoja_014504,
glysoja_041212, glysoja_021024, glysoja_006927, glysoja_001971, glysoja_006917, glysoja_007474, glysoja_034307, glysoja_005571, glysoja_049350, glysoja_018805, glysoja_011007, glysoja_046414, glysoja_018801, glysoja_007617, glysoja_001875, glysoja_034614, glysoja_022327, glysoja_022827, glysoja_048908, glysoja_044977, glysoja_032885, glysoja_030104, glysoja_030647, glysoja_016196, glysoja_004764,
glysoja_010908, glysoja_045817, glysoja_017982, glysoja_001507, glysoja_042708, glysoja_044951, glysoja_021292, glysoja_008904, glysoja_036831, glysoja_035546, glysoja_017144, glysoja_012457, glysoja_023698, glysoja_032507, glysoja_006064, glysoja_006405, glysoja_049334, glysoja_014808, glysoja_050053, glysoja_016126, glysoja_032304, glysoja_038925, glysoja_018876, glysoja_001629, glysoja_000529,
glysoja_039297, glysoja_050043, glysoja_018177, glysoja_025036, glysoja_039509, glysoja_017606, glysoja_005074, glysoja_042437, glysoja_016190, glysoja_023939, glysoja_002790, glysoja_038787, glysoja_006307, glysoja_002512, glysoja_013147, glysoja_042015, glysoja_037715, glysoja_018824, glysoja_035401, glysoja_043658, glysoja_029634, glysoja_013265, glysoja_038982, glysoja_047739, glysoja_045078,
glysoja_017474, glysoja_029710, glysoja_023934, glysoja_029386, glysoja_039526, glysoja_004288, glysoja_036710, glysoja_000424, glysoja_047348, glysoja_043781, glysoja_036734, glysoja_041731, glysoja_031822, glysoja_050078, glysoja_024699, glysoja_019986, glysoja_047052, glysoja_015945, glysoja_011089, glysoja_050103, glysoja_000804, glysoja_018290, glysoja_031522, glysoja_024991, glysoja_002254,
glysoja_036424, glysoja_045033, glysoja_040519, glysoja_011273, glysoja_003563, glysoja_033425, glysoja_029680, glysoja_046972, glysoja_042277, glysoja_029257, glysoja_039656, glysoja_037110, glysoja_048707, glysoja_024620, glysoja_045484, glysoja_038653, glysoja_041931, glysoja_026230, glysoja_019037, glysoja_004648, glysoja_024088, glysoja_038169, glysoja_023611, glysoja_047858, glysoja_031478,
glysoja_039616, glysoja_015154, glysoja_003308, glysoja_011703, glysoja_030774, glysoja_035002, glysoja_002795, glysoja_014899, glysoja_024913, glysoja_029423, glysoja_025406, glysoja_015418, glysoja_021801, glysoja_017663, glysoja_033786, glysoja_041557, glysoja_033693, glysoja_019105, glysoja_017754, glysoja_028287, glysoja_026105, glysoja_023070, glysoja_001853, glysoja_000302, glysoja_047682,
glysoja_010326, glysoja_032909, glysoja_039354, glysoja_010228, glysoja_032402, glysoja_009719, glysoja_004588, glysoja_019552, glysoja_003841, glysoja_046902, glysoja_025300, glysoja_024364, glysoja_039733, glysoja_047020, glysoja_039591, glysoja_031275, glysoja_048679, glysoja_037711, glysoja_023057, glysoja_011655, glysoja_006134, glysoja_038852, glysoja_018756, glysoja_033852, glysoja_025330,
glysoja_036286, glysoja_014186, glysoja_027432, glysoja_037800, glysoja_043252, glysoja_031200, glysoja_038205, glysoja_019934, glysoja_024302, glysoja_029985, glysoja_005441, glysoja_043418, glysoja_015675, glysoja_043803, glysoja_042176, glysoja_024157, glysoja_002466, glysoja_010032, glysoja_046725, glysoja_041663, glysoja_004736, glysoja_031370, glysoja_027757, glysoja_048580, glysoja_023052,
glysoja_003860, glysoja_013819, glysoja_049037, glysoja_031645, glysoja_015150, glysoja_024882, glysoja_029272, glysoja_000741, glysoja_016624, glysoja_027423, glysoja_025031, glysoja_016729, glysoja_001222, glysoja_003623, glysoja_023130, glysoja_032006, glysoja_035218, glysoja_039574, glysoja_029852, glysoja_049533, glysoja_049734, glysoja_038075, glysoja_011406, glysoja_044501, glysoja_018531,
glysoja_021128, glysoja_029833, glysoja_020117, glysoja_028581, glysoja_004830, glysoja_031647, glysoja_017887, glysoja_017294, glysoja_047589, glysoja_000785, glysoja_033850, glysoja_010993, glysoja_025483, glysoja_018665, glysoja_018612, glysoja_014993, glysoja_005336, glysoja_028234, glysoja_017023, glysoja_019417, glysoja_036541, glysoja_029214, glysoja_027762, glysoja_002969, glysoja_015282,
glysoja_028033, glysoja_047513, glysoja_050061

Regulon: glysoja_042100 targets
